EMBL GEMs Pseudoduganella violaceinigra DSM 15887: Valine, leucine, and isoleucine metabolism
Organism: Pseudoduganella violaceinigra DSM 15887
19 reactions and 16 genes.
The model file names no subsystems; reactions are grouped by the subsystem or pathway that their identifiers have in BiGG, VMH, KEGG or MetaCyc, so a group may be only a fragment of its pathway.

1. 3-hydroxyisobutyryl-CoA hydrolase (3HBCOAHL), EC 3.1.2.4
   H2O + (S)-3-Hydroxyisobutyryl-CoA -> CoA + H+ + 3-Hydroxy-2-methylpropanoate  (cytosol)

2. 3-hydroxyisobutyrate dehydrogenase (HIBDkt), EC 1.1.1.35
   NAD+ + 3-Hydroxy-2-methylpropanoate -> H+ + NADH + (S)-Methylmalonate semialdehyde  (cytosol)

3. Acetolactate synthase (ACLS), EC 2.2.1.6
   H+ + 2 Pyruvate -> (S)-2-Acetolactate + CO2  (cytosol)
   Genes: WP_028104341.1 and WP_028104342.1

4. Ketol-acid reductoisomerase (2,3-dihydroxy-3-methylbutanoate) (KARA1), EC 1.1.1.86
   (R)-2,3-Dihydroxy-3-methylbutanoate + NADP+ <-> (S)-2-Acetolactate + H+ + NADPH  (cytosol)
   Genes: WP_028104340.1

5. Acyl CoA dehydrogenase  isobutyryl CoA (ACOADH2), EC 1.3.99.2
   O2 + 2 Isobutyryl-CoA -> 2 H2O + 2 2-Methylprop-2-enoyl-CoA  (cytosol)
   Genes: WP_028100390.1

6. Dihydroxy-acid dehydratase (2,3-dihydroxy-3-methylbutanoate) (DHAD1), EC 4.2.1.9
   (R)-2,3-Dihydroxy-3-methylbutanoate -> 3-Methyl-2-oxobutanoate + H2O  (cytosol)
   Genes: WP_028101766.1 or WP_028102929.1

7. 2-isopropylmalate synthase (IPPS), EC 2.3.3.13
   3-Methyl-2-oxobutanoate + Acetyl-CoA + H2O -> 3-Carboxy-3-hydroxy-4-methylpentanoate + CoA + H+  (cytosol)
   Genes: WP_028103846.1 or WP_028104335.1

8. 2-isopropylmalate hydratase (IPPMIb), EC 4.2.1.33
   2-Isopropylmaleate + H2O <-> 3-Carboxy-3-hydroxy-4-methylpentanoate  (cytosol)
   Genes: WP_028104911.1 or (WP_028104911.1 and WP_028104913.1)

9. Valine transaminase (VALTA), EC 2.6.1.6
   2-Oxoglutarate + L-Valine <-> 3-Methyl-2-oxobutanoate + L-Glutamate  (cytosol)
   Genes: WP_028104010.1

10. Isoleucine transaminase (ILETA), EC 2.6.1.42
   2-Oxoglutarate + L-Isoleucine <-> (S)-3-Methyl-2-oxopentanoate + L-Glutamate  (cytosol)
   Genes: WP_028104010.1

11. Leucine transaminase (LEUTA), EC 2.6.1.67
   2-Oxoglutarate + L-Leucine <-> 4-Methyl-2-oxopentanoate + L-Glutamate  (cytosol)
   Genes: WP_028104010.1

12. Leucine transaminase (irreversible) (LEUTAi), EC 2.6.1.67
   4-Methyl-2-oxopentanoate + L-Glutamate -> 2-Oxoglutarate + L-Leucine  (cytosol)
   Genes: WP_028104010.1

13. 3-isopropylmalate dehydrogenase (IPMD), EC 1.1.1.85
   3-Carboxy-2-hydroxy-4-methylpentanoate + NAD+ -> 3-Carboxy-4-methyl-2-oxopentanoate + H+ + NADH  (cytosol)
   Genes: WP_028104914.1

14. 2-Oxo-4-methyl-3-carboxypentanoate decarboxylation (OMCDC), EC 1.1.1.85
   3-Carboxy-4-methyl-2-oxopentanoate + H+ -> 4-Methyl-2-oxopentanoate + CO2  (cytosol)
   Genes: none (spontaneous)

15. 3-isopropylmalate dehydratase (IPPMIa), EC 4.2.1.33
   3-Carboxy-2-hydroxy-4-methylpentanoate <-> 2-Isopropylmaleate + H2O  (cytosol)
   Genes: WP_028104911.1 or (WP_028104911.1 and WP_028104913.1)

16. L-threonine deaminase (THRD_L), EC 4.3.1.19
   L-Threonine -> 2-Oxobutanoate + Ammonium  (cytosol)
   Genes: WP_028101573.1 or WP_028102765.1 or WP_028104183.1 or WP_035373581.1

17. 2-aceto-2-hydroxybutanoate synthase (ACHBS), EC 2.2.1.6
   2-Oxobutanoate + H+ + Pyruvate -> (S)-2-Aceto-2-hydroxybutanoate + CO2  (cytosol)
   Genes: WP_028104341.1 and WP_028104342.1

18. Ketol-acid reductoisomerase (2-Acetolactate) (KARA2), EC 1.1.1.86
   (S)-2-Aceto-2-hydroxybutanoate + H+ + NADPH <-> (R)-2,3-Dihydroxy-3-methylpentanoate + NADP+  (cytosol)
   Genes: WP_028104340.1

19. Dihydroxy-acid dehydratase (2,3-dihydroxy-3-methylpentanoate) (DHAD2), EC 4.2.1.9
   (R)-2,3-Dihydroxy-3-methylpentanoate -> (S)-3-Methyl-2-oxopentanoate + H2O  (cytosol)
   Genes: WP_028101766.1 or WP_028102929.1

Genes: WP_028104341.1, WP_028104342.1, WP_028100390.1, WP_028101766.1, WP_028102929.1, WP_028104010.1, WP_028104914.1, WP_028104911.1, WP_028104913.1, WP_028103846.1, WP_028104335.1, WP_028104340.1, WP_028101573.1, WP_028102765.1, WP_028104183.1, WP_035373581.1